allMatrix (Yeast-Species-GEMs, otherchanges): Lysine degradation
Organism: Saccharomyces cerevisiae S288C
15 reactions and 14 genes.

1. acetyl-CoA C-acetyltransferase (r_0103), EC 2.3.1.9
   2 acetyl-CoA <=> acetoacetyl-CoA + CoA  (cytoplasm)
   Genes: ERG10 [YPL028W]

2. acetyl-CoA C-acetyltransferase (r_0104), EC 2.3.1.9
   2 acetyl-CoA <=> acetoacetyl-CoA + CoA  (mitochondrion)
   Genes: ERG10 [YPL028W]

3. aldehyde dehydrogenase (acetylaldehyde, NAD) (r_0174), EC 1.2.1.5
   acetaldehyde + H2O + NAD => acetate + 2 H+ + NADH  (mitochondrion)
   Genes: ALD5 [YER073W]

4. aldehyde dehydrogenase (acetylaldehyde, NADP) (r_0175), EC 1.2.1.5
   acetaldehyde + H2O + NADP(+) => acetate + 2 H+ + NADPH  (mitochondrion)
   Genes: ALD5 [YER073W]

5. aldehyde dehydrogenase (indole-3-acetaldehyde, NAD) (r_0176), EC 1.2.1.5
   H2O + indol-3-ylacetaldehyde + NAD => 2 H+ + indole-3-acetate + NADH  (mitochondrion)
   Genes: ALD5 [YER073W]

6. aldehyde dehydrogenase (indole-3-acetaldehyde, NADP) (r_0178), EC 1.2.1.5
   H2O + indol-3-ylacetaldehyde + NADP(+) => 2 H+ + indole-3-acetate + NADPH  (mitochondrion)
   Genes: ALD5 [YER073W]

7. Aminobutyraldehyde dehydrogenase (r_0201), EC 1.2.1.5
   4-aminobutanal + H2O + NAD => gamma-aminobutyrate + 2 H+ + NADH  (mitochondrion)
   Genes: ALD5 [YER073W]

8. saccharopine dehydrogenase (NADP, L-glutamate forming) (r_0989), EC 1.5.1.10
   H+ + L-allysine + L-glutamate + NADPH => H2O + L-saccharopine + NADP(+)  (cytoplasm)
   Genes: LYS9 [YNR050C]

9. saccharopine dehydrogenase (NAD, L-lysine forming) (r_0988), EC 1.5.1.7
   H2O + L-saccharopine + NAD => 2-oxoglutarate + H+ + L-lysine + NADH  (cytoplasm)
   Genes: LYS1 [YIR034C]

10. aldehyde dehydrogenase (acetaldehyde, NADP) (r_0173), EC 1.2.1.4
   acetaldehyde + H2O + NADP(+) => acetate + 2 H+ + NADPH  (cytoplasm)
   Genes: ALD5 [YER073W]

11. aldehyde dehydrogenase (indole-3-acetaldehyde, NADP) (r_0177), EC 1.2.1.4
   H2O + indol-3-ylacetaldehyde + NADP(+) => 2 H+ + indole-3-acetate + NADPH  (cytoplasm)
   Genes: ALD5 [YER073W]

12. succinate-semialdehyde dehydrogenase (NADP) (r_1023), EC 1.2.1.16
   H2O + NADP(+) + succinic semialdehyde => 2 H+ + NADPH + succinate  (cytoplasm)
   Genes: UGA2 [YBR006W] or Sugiyamaella_lignohabitans@Seq_6204 or Coccidioides_immitis@Seq_2754 or yHMPu5000034881_Torulaspora_pretoriensis@Seq_1997

13. glycine-cleavage complex (lipoamide) (r_0505), EC 1.2.4.2, 1.4.4.2, 1.8.1.4, 2.1.2.10, 2.3.1.61
   dihydrolipoamide + NAD => H+ + lipoamide + NADH  (mitochondrion)
   Genes: (GCV3 [YAL044C] and GCV1 [YDR019C] and LPD1 [YFL018C] and GCV2 [YMR189W]) or (KGD2 [YDR148C] and LPD1 [YFL018C] and KGD1 [YIL125W])

14. oxoglutarate dehydrogenase (lipoamide) (r_0832), EC 1.2.4.2, 1.8.1.4, 2.3.1.61
   2-oxoglutarate + H+ + lipoamide => CO2 + S(8)-succinyldihydrolipoamide  (mitochondrion)
   Genes: KGD2 [YDR148C] and LPD1 [YFL018C] and KGD1 [YIL125W]

15. oxoglutarate dehydrogenase (dihydrolipoamide S-succinyltransferase) (r_0831), EC 1.2.4.2, 1.8.1.4, 2.3.1.61
   CoA + S(8)-succinyldihydrolipoamide => dihydrolipoamide + succinyl-CoA  (mitochondrion)
   Genes: KGD2 [YDR148C] and LPD1 [YFL018C] and KGD1 [YIL125W]

Genes: ERG10, ALD5, GCV3, GCV1, LPD1, GCV2, KGD2, KGD1, LYS1, LYS9, UGA2, Sugiyamaella_lignohabitans@Seq_6204, Coccidioides_immitis@Seq_2754, yHMPu5000034881_Torulaspora_pretoriensis@Seq_1997